# Glyoxylate and dicarboxylate metabolism - Clostridium septicum
KEGG pathway csep00630
Organism: Clostridium septicum (Prokaryotes > Bacteria > Clostridia > Clostridium)
Derived from the reference map by orthology, which does not show that the pathway is active here.
Class: Metabolism > Carbohydrate metabolism

[Reactions]
- Acetyl-CoA => Acetoacetyl-CoA. 2 Acetyl-CoA <=> CoA + Acetoacetyl-CoA (R00238, EC 2.3.1.9). Catalysed by acetyl-CoA C-acetyltransferase: CP523_10150.
- (R)-3-Hydroxybutanoyl-CoA => Crotonoyl-CoA. (R)-3-Hydroxybutanoyl-CoA <=> Crotonoyl-CoA + H2O (R03027, EC 4.2.1.55). Catalysed by 3-hydroxybutyryl-CoA dehydratase: CP523_05175.
- Hydrogen peroxide => Oxygen. 2 Hydrogen peroxide <=> Oxygen + 2 H2O (R00009, EC 1.11.1.6). Catalysed by catalase: CP523_14300.
- Glycine => L-Serine. 5,10-Methylenetetrahydrofolate + Glycine + H2O <=> Tetrahydrofolate + L-Serine (R00945, EC 2.1.2.1). Catalysed by glycine hydroxymethyltransferase: CP523_14295.
- Glycine => Ammonia. Glycine + Tetrahydrofolate + NAD+ <=> 5,10-Methylenetetrahydrofolate + Ammonia + CO2 + NADH + H+ (R01221, EC 1.4.1.27). Catalysed by dihydrolipoyl dehydrogenase: lpdA (CP523_01595).
- Citrate <=> cis-Aconitate. Citrate <=> cis-Aconitate + H2O (R01325, EC 4.2.1.3). Catalysed by aconitate hydratase A / 2-methylisocitrate dehydratase: CP523_08380.
- cis-Aconitate <=> Isocitrate. Isocitrate <=> cis-Aconitate + H2O (R01900, EC 4.2.1.3). Catalysed by aconitate hydratase A / 2-methylisocitrate dehydratase: CP523_08380.
- L-Glutamate => L-Glutamine. ATP + L-Glutamate + Ammonia <=> ADP + Orthophosphate + L-Glutamine (R00253, EC 6.3.1.2). Catalysed by glutamine synthetase: CP523_08090.
- D-Glycerate => 2-Phospho-D-glycerate. D-Glycerate + ATP <=> 2-Phospho-D-glycerate + ADP (R08572, EC 2.7.1.165). Catalysed by glycerate 2-kinase: CP523_12785.
- 4-Hydroxy-2-oxoglutarate <=> Pyruvate + Glyoxylate (R00470, EC 4.1.3.42). Catalysed by 2-dehydro-3-deoxyphosphogluconate aldolase / (4S)-4-hydroxy-2-oxoglutarate aldolase: CP523_03910.
